A KEGG organism pathway
Organism: Sulfitobacter pontiacus (Prokaryotes > Bacteria > Alphaproteobacteria > Sulfitobacter)
Projected from a reference pathway through KEGG orthologs, so not all of it need apply to this organism.
Only part of this genome's gene assignments is listed here.

Reaction sequence 1
Step 1: D-Galactonate => 2-Dehydro-3-deoxy-D-galactonate. D-Galactonate <=> 2-Dehydro-3-deoxy-D-galactonate + H2O (R03033, EC 4.2.1.6). Catalysed by galactonate dehydratase: G6548_12865.
Step 2: 2-Dehydro-3-deoxy-D-galactonate => 2-Dehydro-3-deoxy-6-phospho-D-galactonate. ATP + 2-Dehydro-3-deoxy-D-galactonate <=> ADP + 2-Dehydro-3-deoxy-6-phospho-D-galactonate (R03387, EC 2.7.1.58). Catalysed by 2-dehydro-3-deoxygalactonokinase: G6548_05990, G6548_07105.
Step 3: 2-Dehydro-3-deoxy-6-phospho-D-galactonate => D-Glyceraldehyde 3-phosphate. 2-Dehydro-3-deoxy-6-phospho-D-galactonate <=> Pyruvate + D-Glyceraldehyde 3-phosphate (R01064, EC 4.1.2.21). Catalysed by 2-dehydro-3-deoxyphosphogalactonate aldolase: G6548_05995.
Step 4: D-Glyceraldehyde 3-phosphate => 3-Phospho-D-glyceroyl phosphate. D-Glyceraldehyde 3-phosphate + Orthophosphate + NAD+ <=> 3-Phospho-D-glyceroyl phosphate + NADH + H+ (R01061, EC 1.2.1.12). Catalysed by glyceraldehyde 3-phosphate dehydrogenase (phosphorylating): gap (G6548_08355), gap (G6548_08365).
Step 5: 3-Phospho-D-glyceroyl phosphate => 3-Phospho-D-glycerate. ATP + 3-Phospho-D-glycerate <=> ADP + 3-Phospho-D-glyceroyl phosphate (R01512, EC 2.7.2.3). Catalysed by phosphoglycerate kinase: G6548_08250.

Reaction sequence 2 (genes listed for only part of it)
Step 1: D-Galactose <=> alpha-D-Galactose (R10619, EC 5.1.3.3). Catalysed by aldose 1-epimerase: G6548_15010.
Step 2: alpha-D-Galactose => alpha-D-Galactose 1-phosphate. Reaction R01092.
Step 3: alpha-D-Galactose 1-phosphate + UDP-glucose <=> UDP-alpha-D-galactose + D-Glucose 1-phosphate. Reaction R00955.
Step 4: UDP-alpha-D-galactose <=> UDP-glucose. UDP-glucose <=> UDP-alpha-D-galactose (R00291, EC 5.1.3.2). Catalysed by UDP-glucose 4-epimerase: galE (G6548_01565).

Further reactions
  D-Galactose => D-Galactono-1,4-lactone. D-Galactose + NAD+ <=> D-Galactono-1,4-lactone + NADH + H+ (R01094, EC 1.1.1.48). Catalysed by galactose dehydrogenase: G6548_05985.
  D-Galactose => D-Galactono-1,4-lactone. D-Galactose + NADP+ <=> D-Galactono-1,4-lactone + NADPH + H+ (R01097, EC 1.1.1.120, 1.1.1.48). Catalysed by galactose dehydrogenase: G6548_05985.
  Galactan => D-Galactose. Galactan + H2O <=> D-Galactose + Galactan (R01105, EC 3.2.1.23). Catalysed by beta-galactosidase: G6548_06005.
  alpha-D-Galactosyl-(1->3)-1D-myo-inositol <=> D-Galactose + myo-Inositol. alpha-D-Galactosyl-(1->3)-1D-myo-inositol + H2O <=> myo-Inositol + D-Galactose (R01194, EC 3.2.1.22). Catalysed by alpha-galactosidase: G6548_05975.
  Raffinose => Sucrose. Raffinose + H2O <=> D-Galactose + Sucrose (R01103, EC 3.2.1.22). Catalysed by alpha-galactosidase: G6548_05975.
  Melibiose => D-Galactose + D-Glucose. Melibiose + H2O <=> D-Galactose + D-Glucose (R01101, EC 3.2.1.22). Catalysed by alpha-galactosidase: G6548_05975.
  Stachyose => D-Galactose + Raffinose. Stachyose + H2O <=> Raffinose + D-Galactose (R03634, EC 3.2.1.22). Catalysed by alpha-galactosidase: G6548_05975.
  D-Gal alpha 1->6D-Gal alpha 1->6D-Glucose => Melibiose + D-Galactose. D-Gal alpha 1->6D-Gal alpha 1->6D-Glucose + H2O <=> D-Galactose + Melibiose (R05549, EC 3.2.1.22). Catalysed by alpha-galactosidase: G6548_05975.
  D-Glucose 1-phosphate <=> UDP-glucose. UTP + D-Glucose 1-phosphate <=> Diphosphate + UDP-glucose (R00289, EC 2.7.7.9). Catalysed by UTP--glucose-1-phosphate uridylyltransferase: galU (G6548_01570).
  D-Glucose 1-phosphate <=> alpha-D-Glucose 6-phosphate (R00959, EC 5.4.2.2). Catalysed by phosphomannomutase / phosphoglucomutase: G6548_14605.
  3-beta-D-Galactosyl-sn-glycerol <=> Glycerol + D-Galactose. 3-beta-D-Galactosyl-sn-glycerol + H2O <=> D-Galactose + Glycerol (R01104, EC 3.2.1.22). Catalysed by alpha-galactosidase: G6548_05975.
  Epimelibiose <=> D-Mannose + D-Galactose. Epimelibiose + H2O <=> D-Mannose + D-Galactose (R01329, EC 3.2.1.22). Catalysed by alpha-galactosidase: G6548_05975.
  Melibiitol <=> D-Sorbitol + D-Galactose. Melibiitol + H2O <=> D-Sorbitol + D-Galactose (R02926, EC 3.2.1.22). Catalysed by alpha-galactosidase: G6548_05975.

The pathway described above: Galactose metabolism - Sulfitobacter pontiacus
KEGG pathway spot00052
Class: Metabolism > Carbohydrate metabolism

Modules complete in this genome
  Galactonate degradation, De Ley-Doudoroff pathway, galactonate => glycerate-3P (M00552)
